One subsystem of EMBL GEMs Frateuria terrea CGMCC 1 7053, a genome-scale metabolic model of Frateuria terrea CGMCC 1 7053: 69 reactions and 3 genes.
The model file names no subsystems; reactions are grouped by the subsystem or pathway that their identifiers have in BiGG, VMH, KEGG or MetaCyc, so a group may be only a fragment of its pathway.

1. 23cAMP transport via diffusion (extracellular to periplasm)
   2',3'-Cyclic AMP [extracellular space] <-> 2',3'-Cyclic AMP [periplasm]

2. 23cCMP transport via diffusion (extracellular to periplasm)
   2',3'-Cyclic CMP [extracellular space] <-> 2',3'-Cyclic CMP [periplasm]

3. 23cGMP transport via diffusion (extracellular to periplasm)
   2',3'-Cyclic GMP [extracellular space] <-> 2',3'-Cyclic GMP [periplasm]

4. 23cUMP transport via diffusion (extracellular to periplasm)
   2',3'-Cyclic UMP [extracellular space] <-> 2',3'-Cyclic UMP [periplasm]

5. LalaDgluMdap (tripeptide) transport via diffusion (extracellular to periplasm)
   L-alanine-D-glutamate-meso-2,6-diaminoheptanedioate [extracellular space] <-> L-alanine-D-glutamate-meso-2,6-diaminoheptanedioate [periplasm]

6. LalaDgluMdapDala (pentapeptide) transport via diffusion (extracellular to periplasm)
   L-alanine-D-glutamate-meso-2,6-diaminoheptanedioate-D-alanine [extracellular space] <-> L-alanine-D-glutamate-meso-2,6-diaminoheptanedioate-D-alanine [periplasm]

7. Acetate transport via diffusion (extracellular to periplasm)
   Acetate [extracellular space] <-> Acetate [periplasm]
   Genes: WP_091339197.1

8. D-alanyl-D-alanine (DalaDala) transport via diffusion (extracellular to periplasm)
   D-Alanyl-D-alanine [extracellular space] <-> D-Alanyl-D-alanine [periplasm]

9. L-alanine transport via diffusion (extracellular to periplasm)
   L-Alanine [extracellular space] <-> L-Alanine [periplasm]

10. GlcNAc-anhMurNAc transport via diffusion (extracellular to periplasm)
   N-Acetyl-D-glucosamine(anhydrous)N-Acetylmuramic acid [extracellular space] <-> N-Acetyl-D-glucosamine(anhydrous)N-Acetylmuramic acid [periplasm]

11. L-asparagine transport via diffusion (extracellular to periplasm)
   L-Asparagine [extracellular space] <-> L-Asparagine [periplasm]

12. Arsenite transport via diffusion (extracellular to periplasm)
   Arsenite [extracellular space] <-> Arsenite [periplasm]

13. Beta-alanine transport via diffusion (extracellular to periplasm)
   Beta-Alanine [extracellular space] <-> Beta-Alanine [periplasm]

14. Butyrate transport via diffusion (extracellular to periplasm)
   Butyrate (n-C4:0) [extracellular space] <-> Butyrate (n-C4:0) [periplasm]
   Genes: WP_091339197.1

15. Calcium (Ca+2) transport via diffusion (extracellular to periplasm), EC 3.6.3.8
   Calcium [extracellular space] <-> Calcium [periplasm]
   Genes: WP_091339197.1

16. Cadmium (Cd+2) transport via diffusion (extracellular to periplasm)
   Cadmium [extracellular space] <-> Cadmium [periplasm]
   Genes: WP_091339197.1

17. Chloride (Cl-1) transport via diffusion (extracellular to periplasm)
   Chloride [extracellular space] <-> Chloride [periplasm]
   Genes: WP_091339197.1

18. CO2 transport via diffusion (extracellular to periplasm)
   CO2 [extracellular space] <-> CO2 [periplasm]
   Genes: WP_091339197.1

19. Cobalt (Co+2) transport via diffusion (extracellular to periplasm)
   Co2+ [extracellular space] <-> Co2+ [periplasm]
   Genes: WP_091339197.1

20. Copper (Cu+2) transport via diffusion (extracellular to periplasm)
   Cu2+ [extracellular space] <-> Cu2+ [periplasm]
   Genes: WP_091339197.1

21. Copper (Cu+1) transport via diffusion (extracellular to periplasm)
   Cu+ [extracellular space] <-> Cu+ [periplasm]
   Genes: WP_091339197.1

22. L-cysteine transport via diffusion (extracellular to periplasm)
   L-Cysteine [extracellular space] <-> L-Cysteine [periplasm]

23. Decanoate transport via diffusion (extracellular to periplasm)
   Decanoate (n-C10:0) [extracellular space] <-> Decanoate (n-C10:0) [periplasm]

24. Deoxyguanosine transport via diffusion (extracellular to periplasm)
   Deoxyguanosine [extracellular space] <-> Deoxyguanosine [periplasm]

25. Deoxyinosine transport via diffusion (extracellular to periplasm)
   Deoxyinosine [extracellular space] <-> Deoxyinosine [periplasm]

26. D-serine transport via diffusion (extracellular to periplasm)
   D-Serine [extracellular space] <-> D-Serine [periplasm]

27. Ethanol transport via diffusion (extracellular to periplasm)
   Ethanol [extracellular space] <-> Ethanol [periplasm]
   Genes: WP_091339197.1

28. Iron (II) transport via diffusion (extracellular to periplasm)
   Fe2+ [extracellular space] <-> Fe2+ [periplasm]
   Genes: WP_091339197.1

29. Iron (III) transport via diffusion (extracellular to periplasm)
   Fe3+ [extracellular space] <-> Fe3+ [periplasm]
   Genes: WP_091339197.1

30. Formate transport via diffusion (extracellular to periplasm)
   Formate [extracellular space] <-> Formate [periplasm]
   Genes: WP_091339197.1

31. L-fucose transport via diffusion (extracellular to periplasm)
   L-Fucose [extracellular space] <-> L-Fucose [periplasm]

32. Glycero-3-phosphoethanolamine transport via diffusion (extracellular to periplasm)
   Sn-Glycero-3-phosphoethanolamine [extracellular space] <-> Sn-Glycero-3-phosphoethanolamine [periplasm]

33. D-galacturonate transport via diffusion (extracellular to periplasm)
   D-Galacturonate [extracellular space] <-> D-Galacturonate [periplasm]
   Genes: WP_091339197.1

34. Glucose transport via diffusion (extracellular to periplasm)
   D-Glucose [extracellular space] <-> D-Glucose [periplasm]

35. D-glucuronat transport via diffusion (extracellular to periplasm)
   D-Glucuronate [extracellular space] <-> D-Glucuronate [periplasm]
   Genes: WP_091339197.1

36. Glycerol-3-phosphate transport via diffusion (extracellular to periplasm)
   Glycerol 3-phosphate [extracellular space] <-> Glycerol 3-phosphate [periplasm]

37. Glycerol transport via diffusion (extracellular to periplasm)
   Glycerol [extracellular space] <-> Glycerol [periplasm]
   Genes: WP_091339197.1

38. Glycine transport via diffusion (extracellular to periplasm)
   Glycine [extracellular space] <-> Glycine [periplasm]

39. H2O transport via diffusion (extracellular to periplasm)
   H2O [extracellular space] <-> H2O [periplasm]
   Genes: WP_091337047.1 or WP_091338745.1 or WP_091339197.1 (can also be spontaneous)

40. Hydrogen transport via diffusion (extracellular to periplasm)
   H2 [extracellular space] <-> H2 [periplasm]
   Genes: WP_091339197.1

41. L-homoserine transport via diffusion (extracellular to periplasm)
   L-Homoserine [extracellular space] <-> L-Homoserine [periplasm]

42. Proton transport via diffusion (extracellular to periplasm)
   H+ [extracellular space] <-> H+ [periplasm]
   Genes: WP_091339197.1

43. Hypoxanthine transport via diffusion (extracellular to periplasm)
   Hypoxanthine [extracellular space] <-> Hypoxanthine [periplasm]
   Genes: WP_091339197.1

44. L-isoleucine transport via diffusion (extracellular to periplasm)
   L-Isoleucine [extracellular space] <-> L-Isoleucine [periplasm]
   Genes: WP_091339197.1

45. Potassium transport via diffusion (extracellular to periplasm)
   Potassium [extracellular space] <-> Potassium [periplasm]
   Genes: WP_091339197.1

46. L-leucine transport via diffusion (extracellular to periplasm)
   L-Leucine [extracellular space] <-> L-Leucine [periplasm]
   Genes: WP_091339197.1

47. L-lysine transport via diffusion (extracellular to periplasm)
   L-Lysine [extracellular space] <-> L-Lysine [periplasm]
   Genes: WP_091339197.1

48. Methanol transport via diffusion (extracellular to periplasm)
   Methanol [extracellular space] <-> Methanol [periplasm]
   Genes: WP_091339197.1

49. Magnesium (Mg+2) transport via diffusion (extracellular to periplasm)
   Magnesium [extracellular space] <-> Magnesium [periplasm]
   Genes: WP_091339197.1

50. Manganese (Mn+2) transport via diffusion (extracellular to periplasm)
   Mn2+ [extracellular space] <-> Mn2+ [periplasm]
   Genes: WP_091339197.1

51. Molybdate transport via diffusion (extracellular to periplasm)
   Molybdate [extracellular space] <-> Molybdate [periplasm]
   Genes: WP_091339197.1

52. Sodium transport via diffusion (extracellular to periplasm)
   Sodium [extracellular space] <-> Sodium [periplasm]
   Genes: WP_091339197.1

53. Ammonia transport via diffusion (extracellular to periplasm)
   Ammonium [extracellular space] <-> Ammonium [periplasm]
   Genes: WP_091339197.1 (can also be spontaneous)

54. Nickel transport via diffusion (extracellular to periplasm)
   Nickel [extracellular space] <-> Nickel [periplasm]
   Genes: WP_091339197.1

55. Nitrite transport via diffusion (extracellular to periplasm)
   Nitrite [extracellular space] <-> Nitrite [periplasm]
   Genes: WP_091339197.1

56. Nitrate transport via diffusion (extracellular to periplasm)
   Nitrate [extracellular space] <-> Nitrate [periplasm]
   Genes: WP_091339197.1

57. Oxaloacetate transport via diffusion extracellular to periplasm, EC 5.3.2.2
   Oxaloacetate [extracellular space] <-> Oxaloacetate [periplasm]

58. Octanoate transport via diffusion (extracellular to periplasm)
   Octanoate (n-C8:0) [extracellular space] <-> Octanoate (n-C8:0) [periplasm]

59. Phosphate transport via diffusion (extracellular to periplasm)
   Phosphate [extracellular space] <-> Phosphate [periplasm]
   Genes: WP_091339197.1

60. Propionate transport via diffusion
   Propionate (n-C3:0) [extracellular space] <-> Propionate (n-C3:0) [periplasm]
   Genes: WP_091339197.1

61. L-Prolinylglycine transport via diffusion (extracellular to periplasm)
   L-Prolinylglycine [extracellular space] <-> L-Prolinylglycine [periplasm]

62. Pyruvate transport via diffusion (extracellular to periplasm)
   Pyruvate [extracellular space] <-> Pyruvate [periplasm]
   Genes: WP_091339197.1

63. Sulfite transport via diffusion (extracellular to periplasm)
   Sulfite [extracellular space] <-> Sulfite [periplasm]
   Genes: WP_091339197.1

64. Sulfate transport via diffusion (extracellular to periplasm)
   Sulfate [extracellular space] <-> Sulfate [periplasm]
   Genes: WP_091339197.1

65. D-tartrate transport via diffusion (extracellular to periplasm)
   D-tartrate [extracellular space] <-> D-tartrate [periplasm]

66. L-threonine transport via diffusion (extracellular to periplasm)
   L-Threonine [extracellular space] <-> L-Threonine [periplasm]

67. Thiosulfate transport via diffusion (extracellular to periplasm)
   Thiosulfate [extracellular space] <-> Thiosulfate [periplasm]
   Genes: WP_091339197.1

68. L-valine transport via diffusion (extracellular to periplasm)
   L-Valine [extracellular space] <-> L-Valine [periplasm]
   Genes: WP_091339197.1

69. Zinc (Zn+2) transport via diffusion (extracellular to periplasm)
   Zinc [extracellular space] <-> Zinc [periplasm]
   Genes: WP_091339197.1

Subsystem: Transport, Outer Membrane Porin